# Arginine biosynthesis - Brucella melitensis bv. 1 16M
KEGG pathway bmel00220
Organism: Brucella melitensis bv. 1 16M (Prokaryotes > Bacteria > Alphaproteobacteria > Brucella)
Genes are placed on KEGG's reference pathway by orthology. The organism may not use every step.
Class: Metabolism > Amino acid metabolism

## Ornithine biosynthesis, glutamate => ornithine (module M00028, complete in this genome)
1. L-Glutamate => N-Acetyl-L-glutamate. Acetyl-CoA + L-Glutamate <=> CoA + N-Acetyl-L-glutamate (R00259, EC 2.3.1.1). Catalysed by glutamate N-acetyltransferase / amino-acid N-acetyltransferase: argJ (DK63_1310).
2. N-Acetyl-L-glutamate => N-Acetyl-L-glutamate 5-phosphate. ATP + N-Acetyl-L-glutamate <=> ADP + N-Acetyl-L-glutamate 5-phosphate (R02649, EC 2.7.2.8). Catalysed by acetylglutamate kinase: argB (DK63_2969).
3. N-Acetyl-L-glutamate 5-phosphate => N-Acetyl-L-glutamate 5-semialdehyde. N-Acetyl-L-glutamate 5-semialdehyde + Orthophosphate + NADP+ <=> N-Acetyl-L-glutamate 5-phosphate + NADPH + H+ (R03443, EC 1.2.1.38). Catalysed by N-acetyl-gamma-glutamyl-phosphate reductase: argC (DK63_240).
4. N-Acetyl-L-glutamate 5-semialdehyde => N-Acetylornithine. N-Acetylornithine + 2-Oxoglutarate <=> N-Acetyl-L-glutamate 5-semialdehyde + L-Glutamate (R02283, EC 2.6.1.11). Catalysed by acetylornithine/N-succinyldiaminopimelate aminotransferase: argD (DK63_1870).
5. N-Acetylornithine <=> L-Ornithine. N-Acetylornithine + L-Glutamate <=> L-Ornithine + N-Acetyl-L-glutamate (R02282, EC 2.3.1.35). Catalysed by glutamate N-acetyltransferase / amino-acid N-acetyltransferase: argJ.

## Arginine biosynthesis, ornithine => arginine (module M00844, complete in this genome)
1. Carbamoyl phosphate + L-Ornithine => L-Citrulline. Carbamoyl phosphate + L-Ornithine <=> Orthophosphate + L-Citrulline (R01398, EC 2.1.3.3). Catalysed by ornithine carbamoyltransferase: argF (DK63_1871).
2. L-Citrulline + L-Aspartate => N-(L-Arginino)succinate. ATP + L-Citrulline + L-Aspartate <=> AMP + Diphosphate + N-(L-Arginino)succinate (R01954, EC 6.3.4.5). Catalysed by argininosuccinate synthase: argG (DK63_1618).
3. N-(L-Arginino)succinate => L-Arginine + Fumarate. N-(L-Arginino)succinate <=> Fumarate + L-Arginine (R01086, EC 4.3.2.1). Catalysed by argininosuccinate lyase: argH (DK63_1346).

## Ornithine-ammonia cycle (module M00978, partly present)
1. Ammonia => L-Glutamine. ATP + L-Glutamate + Ammonia <=> ADP + Orthophosphate + L-Glutamine (R00253, EC 6.3.1.2). Catalysed by glutamine synthetase: DK63_2692, DK63_2720, glnA (DK63_442).
2. L-Glutamine => Carbamoyl phosphate. 2 ATP + L-Glutamine + HCO3- + H2O <=> 2 ADP + Orthophosphate + L-Glutamate + Carbamoyl phosphate (R00575, EC 6.3.5.5). Catalysed by carbamoyl-phosphate synthase large subunit: carB (DK63_902); carbamoyl-phosphate synthase small subunit: carA (DK63_898).
3. Carbamoyl phosphate => L-Citrulline. Reaction R01398 (argF), as in step 1 of module M00844.
4. L-Citrulline => N-(L-Arginino)succinate. Reaction R01954 (argG), as in step 2 of module M00844.
5. N-(L-Arginino)succinate => L-Arginine. Reaction R01086 (argH), as in step 3 of module M00844.
6. L-Arginine => CO2 + Ammonia. Reaction R13308. No gene is listed for this step.

## Further reactions
L-Arginine => L-Ornithine + Urea. L-Arginine + H2O <=> L-Ornithine + Urea (R00551, EC 3.5.3.1). Catalysed by arginase: rocF (DK63_2842).
L-Glutamate <=> Ammonia. L-Glutamate + NAD+ + H2O <=> 2-Oxoglutarate + Ammonia + NADH + H+ (R00243, EC 1.4.1.2). Catalysed by glutamate dehydrogenase: DK63_1200.
L-Glutamate <=> Ammonia. L-Glutamate + NADP+ + H2O <=> 2-Oxoglutarate + Ammonia + NADPH + H+ (R00248, EC 1.4.1.4). Catalysed by glutamate dehydrogenase (NADP+): gdhA (DK63_1763).
L-Glutamine => Ammonia. L-Glutamine + H2O <=> L-Glutamate + Ammonia (R00256, EC 3.5.1.2, 6.3.5.5). Catalysed by glutaminase: glsA1 (DK63_2342); carbamoyl-phosphate synthase large subunit: carB; carbamoyl-phosphate synthase small subunit: carA; phosphoribosylformylglycinamidine synthase subunit PurQ / glutaminase: purQ (DK63_290).
Urea => Ammonia + HCO3-. Urea + 2 H2O <=> HCO3- + 2 Ammonia (R13420, EC 3.5.1.5). Catalysed by urease subunit alpha: ureC (DK63_1838), ureC (DK63_780); urease subunit beta: ureB1 (DK63_1837), ureB (DK63_779); urease subunit gamma: ureA1 (DK63_1835), ureA (DK63_778).
2-Oxoglutarate => L-Glutamate. L-Aspartate + 2-Oxoglutarate <=> Oxaloacetate + L-Glutamate (R00355, EC 2.6.1.1). Catalysed by aspartate aminotransferase: DK63_907.

## Modules complete in this genome
Ornithine biosynthesis, glutamate => ornithine (M00028)
Arginine biosynthesis, ornithine => arginine (M00844)
